# Aminoacyl-tRNA biosynthesis - Fervidobacterium nodosum
KEGG pathway fno00970
Organism: Fervidobacterium nodosum (Prokaryotes > Bacteria > Thermotogota > Fervidobacterium)
Genes are placed on KEGG's reference pathway by orthology. The organism may not use every step.
Class: Genetic Information Processing > Translation

Reactions:
L-Tyrosine => L-Tyrosyl-tRNA(Tyr). ATP + L-Tyrosine + tRNA(Tyr) <=> AMP + Diphosphate + L-Tyrosyl-tRNA(Tyr) (R02918, EC 6.1.1.1). Catalysed by tyrosyl-tRNA synthetase: Fnod_1723.
L-Alanine => L-Alanyl-tRNA. ATP + L-Alanine + tRNA(Ala) <=> AMP + Diphosphate + L-Alanyl-tRNA (R03038, EC 6.1.1.7). Catalysed by alanyl-tRNA synthetase: Fnod_1499, Fnod_0776.
L-Arginine => L-Arginyl-tRNA(Arg). ATP + L-Arginine + tRNA(Arg) <=> AMP + Diphosphate + L-Arginyl-tRNA(Arg) (R03646, EC 6.1.1.19). Catalysed by arginyl-tRNA synthetase: Fnod_0405.
L-Asparagine => L-Asparaginyl-tRNA(Asn). ATP + L-Asparagine + tRNA(Asn) <=> AMP + Diphosphate + L-Asparaginyl-tRNA(Asn) (R03648, EC 6.1.1.22). Catalysed by asparaginyl-tRNA synthetase: Fnod_1193.
L-Asparaginyl-tRNA(Asn) => L-Aspartyl-tRNA(Asn). L-Asparaginyl-tRNA(Asn) + L-Glutamate + Orthophosphate + ADP <=> L-Aspartyl-tRNA(Asn) + L-Glutamine + ATP + H2O (R04212, EC 6.3.5.6). Catalysed by aspartyl-tRNA(Asn)/glutamyl-tRNA(Gln) amidotransferase subunit A: Fnod_1227; aspartyl-tRNA(Asn)/glutamyl-tRNA(Gln) amidotransferase subunit B: Fnod_1226; aspartyl-tRNA(Asn)/glutamyl-tRNA(Gln) amidotransferase subunit C: Fnod_1510.
L-Cysteine => L-Cysteinyl-tRNA(Cys). ATP + L-Cysteine + tRNA(Cys) <=> AMP + Diphosphate + L-Cysteinyl-tRNA(Cys) (R03650, EC 6.1.1.16). Catalysed by cysteinyl-tRNA synthetase: Fnod_0679; cysteinyl-tRNA synthetase, unknown class: Fnod_0672.
L-Glutamate => L-Glutamyl-tRNA(Gln). ATP + L-Glutamate + tRNA(Gln) <=> AMP + Diphosphate + L-Glutamyl-tRNA(Gln) (R03651, EC 6.1.1.24). Catalysed by nondiscriminating glutamyl-tRNA synthetase: Fnod_0678, Fnod_0777.
Glutaminyl-tRNA => L-Glutamyl-tRNA(Gln). Glutaminyl-tRNA + L-Glutamate + Orthophosphate + ADP <=> L-Glutamyl-tRNA(Gln) + L-Glutamine + ATP + H2O (R03905, EC 6.3.5.7). Catalysed by aspartyl-tRNA(Asn)/glutamyl-tRNA(Gln) amidotransferase subunit A: Fnod_1227; aspartyl-tRNA(Asn)/glutamyl-tRNA(Gln) amidotransferase subunit B: Fnod_1226; aspartyl-tRNA(Asn)/glutamyl-tRNA(Gln) amidotransferase subunit C: Fnod_1510.
Glycine => Glycyl-tRNA(Gly). ATP + Glycine + tRNA(Gly) <=> AMP + Diphosphate + Glycyl-tRNA(Gly) (R03654, EC 6.1.1.14). Catalysed by glycyl-tRNA synthetase alpha chain: Fnod_1053; glycyl-tRNA synthetase beta chain: Fnod_1054.
L-Histidine => L-Histidyl-tRNA(His). ATP + L-Histidine + tRNA(His) <=> AMP + Diphosphate + L-Histidyl-tRNA(His) (R03655, EC 6.1.1.21). Catalysed by histidyl-tRNA synthetase: Fnod_1453.
L-Isoleucine => L-Isoleucyl-tRNA(Ile). ATP + L-Isoleucine + tRNA(Ile) <=> AMP + Diphosphate + L-Isoleucyl-tRNA(Ile) (R03656, EC 6.1.1.5). Catalysed by isoleucyl-tRNA synthetase: Fnod_1425.
L-Leucine => L-Leucyl-tRNA. ATP + L-Leucine + tRNA(Leu) <=> AMP + Diphosphate + L-Leucyl-tRNA (R03657, EC 6.1.1.4). Catalysed by leucyl-tRNA synthetase: Fnod_1522.
L-Lysine => L-Lysyl-tRNA. ATP + L-Lysine + tRNA(Lys) <=> AMP + Diphosphate + L-Lysyl-tRNA (R03658, EC 6.1.1.6). Catalysed by lysyl-tRNA synthetase, class II: Fnod_1154.
L-Methionine => L-Methionyl-tRNA. ATP + L-Methionine + tRNA(Met) <=> AMP + Diphosphate + L-Methionyl-tRNA (R03659, EC 6.1.1.10). Catalysed by methionyl-tRNA synthetase: Fnod_0796.
L-Methionyl-tRNA + 10-Formyltetrahydrofolate <=> Tetrahydrofolate + N-Formylmethionyl-tRNA (R03940, EC 2.1.2.9). Catalysed by methionyl-tRNA formyltransferase: Fnod_0907.
L-Phenylalanine => L-Phenylalanyl-tRNA(Phe). ATP + L-Phenylalanine + tRNA(Phe) <=> AMP + Diphosphate + L-Phenylalanyl-tRNA(Phe) (R03660, EC 6.1.1.20). Catalysed by phenylalanyl-tRNA synthetase alpha chain: Fnod_1030; phenylalanyl-tRNA synthetase beta chain: Fnod_0932.
L-Proline => L-Prolyl-tRNA(Pro). ATP + L-Proline + tRNA(Pro) <=> AMP + Diphosphate + L-Prolyl-tRNA(Pro) (R03661, EC 6.1.1.15). Catalysed by prolyl-tRNA synthetase: Fnod_0680.
L-Serine => L-Seryl-tRNA(Ser). ATP + L-Serine + tRNA(Ser) <=> AMP + Diphosphate + L-Seryl-tRNA(Ser) (R03662, EC 6.1.1.11). Catalysed by seryl-tRNA synthetase: Fnod_1518.
L-Threonine => L-Threonyl-tRNA(Thr). ATP + L-Threonine + tRNA(Thr) <=> AMP + Diphosphate + L-Threonyl-tRNA(Thr) (R03663, EC 6.1.1.3). Catalysed by threonyl-tRNA synthetase: Fnod_0725.
L-Tryptophan => L-Tryptophanyl-tRNA(Trp). ATP + L-Tryptophan + tRNA(Trp) <=> AMP + Diphosphate + L-Tryptophanyl-tRNA(Trp) (R03664, EC 6.1.1.2). Catalysed by tryptophanyl-tRNA synthetase: Fnod_0887.
L-Valine => L-Valyl-tRNA(Val). ATP + L-Valine + tRNA(Val) <=> AMP + Diphosphate + L-Valyl-tRNA(Val) (R03665, EC 6.1.1.9). Catalysed by valyl-tRNA synthetase: Fnod_0343.
L-Aspartate => L-Aspartyl-tRNA(Asp). tRNA(Asp) + L-Aspartate + ATP <=> L-Aspartyl-tRNA(Asp) + Diphosphate + AMP (R05577, EC 6.1.1.12). Catalysed by aspartyl-tRNA synthetase: Fnod_1230.
L-Glutamate => L-Glutamyl-tRNA(Glu). tRNA(Glu) + L-Glutamate + ATP <=> L-Glutamyl-tRNA(Glu) + Diphosphate + AMP (R05578, EC 6.1.1.24). Catalysed by nondiscriminating glutamyl-tRNA synthetase: Fnod_0678, Fnod_0777.
L-Serine => L-Seryl-tRNA(Sec). ATP + L-Serine + tRNA(Sec) <=> AMP + Diphosphate + L-Seryl-tRNA(Sec) (R08218, EC 6.1.1.11). Catalysed by seryl-tRNA synthetase: Fnod_1518.

Other genes on the map:
Fnod_R0018: tRNA-Ala [K14218]
Fnod_R0050: tRNA-Ala [K14218]
Fnod_R0009: tRNA-Ala [K14218]
Fnod_R0054: tRNA-Ala [K14218]
Fnod_R0038: tRNA-Arg [K14219]
Fnod_R0004: tRNA-Arg [K14219]
Fnod_R0036: tRNA-Arg [K14219]
Fnod_R0011: tRNA-Arg [K14219]
Fnod_R0057: tRNA-Arg [K14219]
Fnod_R0001: tRNA-Asn [K14220]
Fnod_R0002: tRNA-Asn [K14220]
Fnod_R0008: tRNA-Asp [K14221]
Fnod_R0014: tRNA-Cys [K14222]
Fnod_R0045: tRNA-Gln [K14223]
Fnod_R0053: tRNA-Gln [K14223]
Fnod_R0010: tRNA-Glu [K14224]
Fnod_R0043: tRNA-Glu [K14224]
Fnod_R0003: tRNA-Gly [K14225]
Fnod_R0039: tRNA-Gly [K14225]
Fnod_R0028: tRNA-Gly [K14225]
Fnod_R0037: tRNA-His [K14226]
Fnod_R0019: tRNA-Ile [K14227]
Fnod_R0051: tRNA-Ile [K14227]
Fnod_R0029: tRNA-Leu [K14228]
Fnod_R0055: tRNA-Leu [K14228]
Fnod_R0034: tRNA-Leu [K14228]
Fnod_R0059: tRNA-Leu [K14228]
Fnod_R0027: tRNA-Leu [K14228]
Fnod_R0012: tRNA-Lys [K14229]
Fnod_R0026: tRNA-Lys [K14229]
Fnod_R0013: tRNA-Met [K14230]
Fnod_R0035: tRNA-Met [K14230]
Fnod_R0005: tRNA-Met [K14230]
Fnod_R0041: tRNA-Phe [K14231]
Fnod_R0040: tRNA-Pro [K14232]
Fnod_R0058: tRNA-Pro [K14232]
Fnod_R0044: tRNA-Pro [K14232]
Fnod_R0015: tRNA-Ser [K14233]
Fnod_R0047: tRNA-Ser [K14233]
Fnod_R0056: tRNA-Ser [K14233]
Fnod_R0021: tRNA-Ser [K14233]
Fnod_R0007: tRNA-Thr [K14234]
Fnod_R0006: tRNA-Thr [K14234]
Fnod_R0025: tRNA-Thr [K14234]
Fnod_R0031: tRNA-Thr [K14234]
Fnod_R0023: tRNA-Trp [K14235]
Fnod_R0024: tRNA-Tyr [K14236]
Fnod_R0046: tRNA-Val [K14237]
Fnod_R0042: tRNA-Val [K14237]
Fnod_R0022: tRNA-Val [K14237]
